Nitrogen metabolism in Rhizobium rhizogenes NBRC 13257
Subsystem of EMBL GEMs Rhizobium rhizogenes NBRC 13257, a genome-scale metabolic model of Rhizobium rhizogenes NBRC 13257. It holds 5 reactions and 8 genes.
The model file names no subsystems; reactions are grouped by the subsystem or pathway that their identifiers have in BiGG, VMH, KEGG or MetaCyc, so a group may be only a fragment of its pathway.

1. Allantoinase, EC 3.5.2.5
   Allantoin + H2O => Allantoate + H+  (cytosol)
   Genes: WP_007702719.1 or WP_012652031.1

2. GLYCL 2, EC 2.1.2.10
   CO2 + 5,10-Methylenetetrahydrofolate + Nicotinamide adenine dinucleotide - reduced + Ammonium => Glycine + Nicotinamide adenine dinucleotide + 5,6,7,8-Tetrahydrofolate  (cytosol)
   Genes: WP_034518167.1 or WP_042476971.1

3. Carboxylic acid dissociation
   CO2 + H2O <=> Carbonic acid  (cytosol)
   Genes: WP_037219962.1 or WP_042474338.1

4. Ferredoxin-nitrate reductase, EC 1.7.7.2
   2 H+ + Nitrate + 2 Reduced ferredoxin => H2O + Nitrite + 2 Oxidized ferredoxin  (cytosol)
   Genes: WP_042476299.1

5. Ureidoglycolate hydrolase, EC 3.5.3.19
   2 H+ + H2O + (-)-Ureidoglycolate => CO2 + Glyoxylate + 2 Ammonium  (cytosol)
   Genes: WP_042469992.1